Organism: Oryza brachyantha
Source: MapMan bin assignment (PLAZA 5.0)

Genes assigned to this bin (1):
- LOC102722999 (replication factor C subunit 1)

MapMan bin: Cell cycle organisation > DNA replication > elongation > DNA-tracking platform > PCNA sliding clamp loader complex > component RFC1
Identifier: 13.2.3.4.2.1
Parent bin: Cell cycle organisation > DNA replication > elongation > DNA-tracking platform > PCNA sliding clamp loader complex
